# Virion - Hepatitis viruses - Hirundo rustica (Barn swallow)
KEGG pathway hrt03272
Organism: Hirundo rustica (Barn swallow) (Eukaryotes > Animals > Birds > Passeriformes)
Derived from the reference map by orthology, which does not show that the pathway is active here.
Class: Genetic Information Processing > Information processing in viruses

Genes
- DPP4 (120755043): dipeptidyl peptidase 4 [K01278; EC 3.4.14.5]
- EGFR (120750050): epidermal growth factor receptor isoform X1 [K04361; EC 2.7.10.1]
- CLDN10 (120748970): claudin-10 isoform X1 [K06087]
- CLDN14 (120749155): claudin-14 [K06087]
- CLDN34 (120749502): claudin-34 [K06087]
- CLDN20 (120750321): claudin-20 [K06087]
- CLDN23 (120753186): claudin-23 [K06087]
- CLDN22 (120753447): claudin-22 [K06087]
- CLDN11 (120757033): claudin-11 [K06087]
- CLDN16 (120757284): claudin-16 [K06087]
- CLDN18 (120757304): claudin-18 isoform X1 [K06087]
- CLDN1 (120757337): claudin-1 [K06087]
- 120757402: claudin-19-like [K06087]
- CLDN12 (120758758): claudin-12 [K06087]
- CLDN5 (120760354): claudin-5 [K06087]
- 120761287: claudin-4-like [K06087]
- 120761289: claudin-4-like [K06087]
- CLDN3 (120761327): LOW QUALITY PROTEIN: claudin-3 [K06087]
- CLDN2 (120762005): claudin-2 [K06087]
- CLDN19 (120762293): claudin-19 [K06087]
- 120762319: claudin-16-like isoform X1 [K06087]
- CLDN25 (120762618): putative claudin-25 [K06087]
- 120765414: claudin-8-like [K06087]
- 120765506: claudin-8-like [K06087]
- OCLN (120748150): occludin [K06088]
- HSPG2 (120762210): basement membrane-specific heparan sulfate proteoglycan core protein isoform X2 [K06255]
- CD9 (120751688): CD9 antigen [K06460]
- CD63 (120764512): CD63 antigen [K06497]
- CD81 (120754052): CD81 antigen [K06508]
- LAMP1 (120765088): lysosome-associated membrane glycoprotein 1 [K06528]
- LAMP2 (120765105): lysosome-associated membrane glycoprotein 2 isoform X1 [K06528]
- EPCAM (120750394): epithelial cell adhesion molecule [K06737]
- TSG101 (120754595): tumor susceptibility gene 101 protein isoform X1 [K12183]
- CHMP4B (120760184): charged multivesicular body protein 4b [K12194]
- VPS4B (120757368): vacuolar protein sorting-associated protein 4B [K12196]
- VPS4A (120757778): vacuolar protein sorting-associated protein 4A [K12196]
- CHMP1A (120757981): charged multivesicular body protein 1a [K12197]
- 120764930: charged multivesicular body protein 1b-like [K12197]
- 120765650: charged multivesicular body protein 1b isoform X1 [K12197]
- PDCD6IP (120751105): programmed cell death 6-interacting protein isoform X1 [K12200]
- SCARB1 (120760494): scavenger receptor class B member 1 isoform X1 [K13885]
- SLC10A1 (120754174): solute carrier family 10 (sodium/bile acid cotransporter), member 1 [K14341]
- CHMP7 (120764010): charged multivesicular body protein 7 isoform X1 [K15053]
- IST1 (120757772): vacuolar protein sorting-associated protein IST1 [K19476]
- TGOLN2 (120763963): trans-Golgi network integral membrane protein 2 [K27870]
